Tetrahydrofolate interconversion in Aliikangiella coralliicola

Class: One-carbon metabolism. Proteins placed by automatic annotation (unreviewed entries).

Member: glycine hydroxymethyltransferase (EC 2.1.2.1). Genes: glyA (FLL46_19225, A0A545U773)
  (6R)-5,10-methylene-5,6,7,8-tetrahydrofolate + glycine + H2O = (6S)-5,6,7,8-tetrahydrofolate + L-serine [RHEA:15481]
Member: methylenetetrahydrofolate reductase (NADH) (EC 1.5.1.54); methylenetetrahydrofolate reductase [NAD(P)H] (EC 1.5.1.20). Genes: metF (FLL46_23500, A0A545U536)
  (6S)-5-methyl-5,6,7,8-tetrahydrofolate + NAD(+) = (6R)-5,10-methylene-5,6,7,8-tetrahydrofolate + NADH + H(+) [RHEA:19821]
Member: formate--tetrahydrofolate ligase (EC 6.3.4.3). Genes: fhs (FLL46_03695, A0A545UII0)
  (6S)-5,6,7,8-tetrahydrofolate + formate + ATP = (6R)-10-formyltetrahydrofolate + ADP + phosphate [RHEA:20221]
Member: methenyltetrahydrofolate cyclohydrolase (EC 3.5.4.9); methylenetetrahydrofolate dehydrogenase (NADP(+)) (EC 1.5.1.5). Genes: folD (FLL46_17165, A0A545UAX4)
  (6R)-5,10-methenyltetrahydrofolate + H2O = (6R)-10-formyltetrahydrofolate + H(+) [RHEA:23700]
  (6R)-5,10-methylene-5,6,7,8-tetrahydrofolate + NADP(+) = (6R)-5,10-methenyltetrahydrofolate + NADPH [RHEA:22812]
